Pyruvate fermentation to lactate in Megamonas hypermegale

Class: Fermentation. Proteins placed by automatic annotation (unreviewed entries).

Sub-pathway: (S)-lactate from pyruvate
Step 1 of 1: L-lactate dehydrogenase (EC 1.1.1.27). Genes: ldh_1 (SAMEA4364220_00046, A0A239T7D8), ldh_2 (SAMEA4364220_00180, A0A239T936), ldh_3 (SAMEA4364220_01577, A0A239TYN0)
  (S)-lactate + NAD(+) = pyruvate + NADH + H(+) [RHEA:23444]
